Guanine nucleotide-binding protein G(q) (Guanine nucleotide-binding protein G(o) subunit alpha, goa-1, UniProt Q18205)

Organism: Caenorhabditis elegans

Regulation:
G protein-coupled receptor activates (+) [Guanine nucleotide-binding protein G(q):Guanosine diphosphate]
[Guanine nucleotide-binding protein G(q):Guanosine triphosphate] activates (+) Phospholipase C, beta 1

Function:
Guanine nucleotide-binding proteins (G proteins) are involved as modulators or transducers in various transmembrane signaling systems. The G(o) protein function is not clear. In the 1-cell embryo, probably together with gpa-16, controls nuclear rotation and spindle elongation during mitosis (PubMed:14534135). During the first embryonic cell divisions, plays a role in gpr-1/2 cortical localization and in the proper orientation of EMS blastomere mitotic spindle (PubMed:14534135). Polarity determinants (par genes) may regulate lin-5/gpr-1/gpr-2/goa-1 locally to create the asymmetric forces that drive spindle movement (PubMed:12730122). Involved in chemosensory responses to attractive and repellent odors detected by AWC and AWB sensory neurons, respectively (PubMed:23954825). Negatively regulates axon regeneration after injury downstream of the inhibitory compound arachidonoyl ethanolamide (AEA) by antagonizing the activation of the JNK pathway (mlk-1/mek-1/kgb-1) (PubMed:23072806). In neurons, may negatively regulate diacylglycerol (DAG) production mediated by egl-30 signaling cascade and thereby negatively regulates acetylcholine release (PubMed:22897658). Couples to the muscarinic acetylcholine receptor gar-2 to negatively regulate cholinergic receptor activity in the presence of high levels of acetylcholine in ventral cord motor neurons (PubMed:18614679). Involved in egg-laying and locomotion (PubMed:8548815).